Methionine Metabolism in Bordetella bronchialis AU3182
Subsystem of EMBL GEMs Bordetella bronchialis AU3182, a genome-scale metabolic model of Bordetella bronchialis AU3182. It holds 18 reactions and 16 genes.
The model file names no subsystems; reactions are grouped by the subsystem or pathway that their identifiers have in BiGG, VMH, KEGG or MetaCyc, so a group may be only a fragment of its pathway.

reaction | equation | compartment | EC | gene rule | PMID
Homoserine O trans acetylase | Acetyl-CoA + L-Homoserine <=> Coenzyme A + O Acetyl L homoserine | cytosol | 2.3.1.31 | WP_066356177.1 and WP_082988430.1 | -
O acetylhomoserine  thiol  lyase | Hydrogen sulfide + O Acetyl L homoserine => Acetate + H+ + L-Homocysteine | cytosol | 2.5.1.49 | WP_066342793.1 or WP_066352190.1 | -
Adenosylhomocysteinase | S-Adenosyl-L-homocysteine + H2O <=> Adenosine + L-Homocysteine | cytosol | 3.3.1.1 | WP_066356821.1 | -
Methionine synthase | 5-Methyltetrahydrofolate + L-Homocysteine => H+ + L-Methionine + 5,6,7,8-Tetrahydrofolate | cytosol | 2.1.1.13 | WP_066347423.1 or WP_066356258.1 | -
Methionine adenosyltransferase | ATP + H2O + L-Methionine => S-Adenosyl-L-methionine + Phosphate + Diphosphate | cytosol | 2.5.1.6 | WP_066356830.1 | -
Cytosine 5 methyltransferase | S-Adenosyl-L-methionine + Cytosine <=> S-Adenosyl-L-homocysteine + H+ + 5-Methylcytosine | cytosol | 2.1.1.37 | - | -
S-adenosylhomocysteine nucleosidase | S-Adenosyl-L-homocysteine + H2O => Adenine + S-Ribosyl-L-homocysteine | cytosol | 3.2.2.9 | WP_066357740.1 | -
Methionine oxidation (spontaneous) | Hydrogen peroxide + L-Methionine => H2O + L-Methionine Sulfoxide | cytosol | - | none (spontaneous) | -
L-methionine-S-oxide reductase | L-Methionine Sulfoxide + Reduced thioredoxin => H2O + L-Methionine + Oxidized thioredoxin | cytosol | 1.8.4.14 | WP_066346442.1 or WP_066351385.1 or WP_066351391.1 or (WP_066346442.1 and WP_066347101.1) or (WP_066346442.1 and WP_066348402.1) | -
Methionine oxidation 2 (spontaneous) | Hydrogen peroxide + L-Methionine => H2O + L-methionine-R-sulfoxide | cytosol | - | none (spontaneous) | -
L-methionine-R-sulfoxide reductase | L-methionine-R-sulfoxide + Reduced thioredoxin => H2O + L-Methionine + Oxidized thioredoxin | cytosol | 1.8.4.14 | WP_066351385.1 | -
METS | 5-Methyltetrahydrofolate + L-Homocysteine => L-Methionine + 5,6,7,8-Tetrahydrofolate | cytosol | 2.1.1.13 | WP_066347423.1 or WP_066356258.1 | -
Metb1 | L-Cysteine + O Acetyl L homoserine => Acetate + L-Cystathionine + H+ | cytosol | 2.5.1.48 | WP_066342793.1 | -
Cystathionine b-lyase | L-Cystathionine + H2O => L-Homocysteine + Ammonium + Pyruvate | cytosol | 4.4.1.8 | WP_066344827.1 or WP_066346163.1 | -
Homoserine O-succinyltransferase | L-Homoserine + Succinyl-CoA => Coenzyme A + O-Succinyl-L-homoserine | cytosol | 2.3.1.46 | - | -
O-succinylhomoserine lyase (L-cysteine) | L-Cysteine + O-Succinyl-L-homoserine => L-Cystathionine + H+ + Succinate | cytosol | 2.5.1.48 | WP_066342793.1 | -
O-succinylhomoserine lyase (H2S) | Hydrogen sulfide + O-Succinyl-L-homoserine => H+ + L-Homocysteine + Succinate | cytosol | 2.5.1.48 | WP_066342793.1 | -
O succinylhomoserine lyase  elimination   reversible | H2O + O-Succinyl-L-homoserine => 2-Oxobutanoate + H+ + Ammonium + Succinate | cytosol | 4.2.99.9 | WP_066342793.1 | -